# Photosynthesis > photophosphorylation > linear electron flow > ferredoxin electron carrier activities > non-NADP-reduction-targeted ferredoxin (FdC)

Organism: Solanum lycopersicum
Source: MapMan bin assignment (PLAZA 5.0)

Genes assigned to this bin (1):
- LOC101266059 (ferredoxin C 2, chloroplastic)

Identifier: 1.1.5.1.2
Parent bin: Photosynthesis > photophosphorylation > linear electron flow > ferredoxin electron carrier activities
